Pathway: Arginine and proline metabolism - Bifidobacterium choerinum
KEGG pathway bcho00330
Organism: Bifidobacterium choerinum (Prokaryotes > Bacteria > Actinomycetota > Bifidobacterium)
The steps and any description are KEGG's general ones. This genome's genes are matched to them by orthology.
Class: Metabolism > Amino acid metabolism

Proline biosynthesis, glutamate => proline (module M00015, complete in this genome)
Step 1: L-Glutamate => L-Glutamyl 5-phosphate. ATP + L-Glutamate <=> ADP + L-Glutamyl 5-phosphate (R00239, EC 2.7.2.11). Catalysed by glutamate 5-kinase: BcFMB_03895.
Step 2: L-Glutamyl 5-phosphate => L-Glutamate 5-semialdehyde. L-Glutamate 5-semialdehyde + Orthophosphate + NADP+ <=> L-Glutamyl 5-phosphate + NADPH + H+ (R03313, EC 1.2.1.41). Catalysed by glutamate-5-semialdehyde dehydrogenase: BcFMB_06065.
Step 3: L-Glutamate 5-semialdehyde <=> (S)-1-Pyrroline-5-carboxylate. L-Glutamate 5-semialdehyde <=> (S)-1-Pyrroline-5-carboxylate + H2O (R03314). Non-enzymatic.
Step 4: (S)-1-Pyrroline-5-carboxylate <=> L-Proline. L-Proline + NADP+ <=> (S)-1-Pyrroline-5-carboxylate + NADPH + H+ (R01251, EC 1.5.1.2). Catalysed by pyrroline-5-carboxylate reductase: BcFMB_08225.

Further reactions
- S-Adenosylmethioninamine + Putrescine => Spermidine. S-Adenosylmethioninamine + Putrescine <=> 5'-Methylthioadenosine + Spermidine (R01920, EC 2.5.1.16). Catalysed by spermidine synthase: BcFMB_08855.
- (S)-1-Pyrroline-5-carboxylate <=> L-Proline. L-Proline + NAD+ <=> (S)-1-Pyrroline-5-carboxylate + NADH + H+ (R01248, EC 1.5.1.2). Catalysed by pyrroline-5-carboxylate reductase: BcFMB_08225.
- Putrescine => 4-Aminobutyraldehyde. Putrescine + 2-Oxoglutarate <=> 4-Aminobutyraldehyde + L-Glutamate (R01155, EC 2.6.1.82). Catalysed by putrescine aminotransferase: BcFMB_04605.
- L-1-Pyrroline-3-hydroxy-5-carboxylate => Hydroxyproline. Hydroxyproline + NAD+ <=> L-1-Pyrroline-3-hydroxy-5-carboxylate + NADH + H+ (R03291, EC 1.5.1.2). Catalysed by pyrroline-5-carboxylate reductase: BcFMB_08225.
- L-1-Pyrroline-3-hydroxy-5-carboxylate => Hydroxyproline. Hydroxyproline + NADP+ <=> L-1-Pyrroline-3-hydroxy-5-carboxylate + NADPH + H+ (R03293, EC 1.5.1.2). Catalysed by pyrroline-5-carboxylate reductase: BcFMB_08225.
- L-erythro-4-Hydroxyglutamate => (4R)-4-Hydroxy-2-oxoglutarate. L-erythro-4-Hydroxyglutamate + 2-Oxoglutarate <=> (4R)-4-Hydroxy-2-oxoglutarate + L-Glutamate (R05052, EC 2.6.1.1). Catalysed by aspartate aminotransferase: BcFMB_03900; aspartate aminotransferase: BcFMB_03610.

Modules complete in this genome
- Proline biosynthesis, glutamate => proline (M00015)
